A KEGG organism pathway
Organism: Fervidibacillus albus (Prokaryotes > Bacteria > Bacilli > Fervidibacillus)
The steps and any description are KEGG's general ones. This genome's genes are matched to them by orthology.
Only part of this genome's gene assignments is listed here.

Reactions:
  Succinate semialdehyde => Succinate. Succinate semialdehyde + NAD+ + H2O <=> Succinate + NADH + H+ (R00713, EC 1.2.1.16). Catalysed by succinate-semialdehyde dehydrogenase / glutarate-semialdehyde dehydrogenase: OE104_11405.
  Succinate semialdehyde => Succinate. Succinate semialdehyde + NADP+ + H2O <=> Succinate + NADPH + H+ (R00714, EC 1.2.1.16, 1.2.1.79). Catalysed by succinate-semialdehyde dehydrogenase / glutarate-semialdehyde dehydrogenase: OE104_11405.
  L-Glutamate <=> Ammonia + 2-Oxoglutarate. L-Glutamate + NADP+ + H2O <=> 2-Oxoglutarate + Ammonia + NADPH + H+ (R00248, EC 1.4.1.13). Catalysed by glutamate synthase (NADPH) large chain: gltB (OE104_08885).
  L-Glutamine + 2-Oxoglutarate => L-Glutamate. 2 L-Glutamate + NADP+ <=> L-Glutamine + 2-Oxoglutarate + NADPH + H+ (R00114, EC 1.4.1.13). Catalysed by glutamate synthase (NADPH) large chain: gltB.
  L-Glutamate => L-Glutamine. ATP + L-Glutamate + Ammonia <=> ADP + Orthophosphate + L-Glutamine (R00253, EC 6.3.1.2). Catalysed by glutamine synthetase: glnA (OE104_05710).
  L-Glutamine => Ammonia + L-Glutamate. L-Glutamine + H2O <=> L-Glutamate + Ammonia (R00256, EC 3.5.1.2). Catalysed by glutaminase: glsA (OE104_07275).
  L-Glutamine => D-Glucosamine 6-phosphate. L-Glutamine + D-Fructose 6-phosphate <=> L-Glutamate + D-Glucosamine 6-phosphate (R00768, EC 2.6.1.16). Catalysed by glutamine---fructose-6-phosphate transaminase (isomerizing): glmS (OE104_12550).
  (S)-1-Pyrroline-5-carboxylate <=> L-Glutamate. (S)-1-Pyrroline-5-carboxylate + NAD+ + 2 H2O <=> L-Glutamate + NADH + H+ (R00707, EC 1.2.1.88). Catalysed by 1-pyrroline-5-carboxylate dehydrogenase: pruA (OE104_11470).
  (S)-1-Pyrroline-5-carboxylate <=> L-Glutamate. (S)-1-Pyrroline-5-carboxylate + NADP+ + 2 H2O <=> L-Glutamate + NADPH + H+ (R00708, EC 1.2.1.88). Catalysed by 1-pyrroline-5-carboxylate dehydrogenase: pruA.
  Pyruvate => L-Alanine. L-Alanine + NAD+ + H2O <=> Pyruvate + Ammonia + NADH + H+ (R00396, EC 1.4.1.1). Catalysed by alanine dehydrogenase: ald (OE104_02080).
  L-Aspartate <=> Oxaloacetate. L-Aspartate + 2-Oxoglutarate <=> Oxaloacetate + L-Glutamate (R00355, EC 2.6.1.1). Catalysed by aspartate aminotransferase: OE104_04495.
  L-Asparagine => L-Aspartate. L-Asparagine + H2O <=> L-Aspartate + Ammonia (R00485, EC 3.5.1.1). Catalysed by L-asparaginase: OE104_04225.
  L-Aspartate <=> L-Asparagine. ATP + L-Aspartate + L-Glutamine + H2O <=> AMP + Diphosphate + L-Asparagine + L-Glutamate (R00578, EC 6.3.5.4). Catalysed by asparagine synthase (glutamine-hydrolysing): asnB (OE104_01200).
  N6-(1,2-Dicarboxyethyl)-AMP => Fumarate. N6-(1,2-Dicarboxyethyl)-AMP <=> Fumarate + AMP (R01083, EC 4.3.2.2). Catalysed by adenylosuccinate lyase: purB (OE104_11550).

This pathway is Alanine, aspartate and glutamate metabolism - Fervidibacillus albus.
KEGG pathway faf00250
Class: Metabolism > Amino acid metabolism
